Organism: Carboxydothermus hydrogenoformans Z-2901. Proteins placed by automatic annotation (unreviewed entries).

Sub-pathway: phenylpyruvate from prephenate
Step 1 of 1: prephenate dehydratase (EC 4.2.1.51). Genes: CHY_1038 (Q3ADA0)
  prephenate + H(+) = 3-phenylpyruvate + CO2 + H2O [RHEA:21648]

Pathway: L-phenylalanine biosynthesis (amino-acid biosynthesis) in Carboxydothermus hydrogenoformans Z-2901.
